MapMan bin: Photosynthesis > photophosphorylation > photosystem I > PS-I complex > component PsaF
Species: Durio zibethinus
Database: MapMan bin assignment (PLAZA 5.0)
Identifier: 1.1.4.2.6
Parent bin: Photosynthesis > photophosphorylation > photosystem I > PS-I complex

Genes assigned to this bin (2):
- Duzib160G0628
- Duzib235G0861
